One subsystem of EMBL GEMs Collimonas pratensis Ter91, a genome-scale metabolic model of Collimonas pratensis Ter91: 25 reactions and 9 genes.
The model file names no subsystems; reactions are grouped by the subsystem or pathway that their identifiers have in BiGG, VMH, KEGG or MetaCyc, so a group may be only a fragment of its pathway.

1. 3,4DHBZt2
   3,4-Dihydroxybenzoate [extracellular space] <=> 3,4-Dihydroxybenzoate [periplasm]
   Genes: WP_061942805.1

2. 3-methylbutanoic acid transport via diffusion (extracellular to periplasm)
   3-Methylbutanoic acid [extracellular space] <=> 3-Methylbutanoic acid [periplasm]
   Genes: WP_082792762.1

3. 3OXOADPt LPAREN ex RPAREN
   3-Oxoadipate [extracellular space] <=> 3-Oxoadipate [periplasm]

4. 4-Hydroxybenzoate transport (extracellular)
   4-Hydroxybenzoate [extracellular space] <=> 4-Hydroxybenzoate [periplasm]
   Genes: WP_082792762.1

5. Arsenate transporter (extracellular to periplasm)
   Arsenate [extracellular space] <=> Arsenate [periplasm]
   Genes: WP_082792762.1

6. Benzoate transport via diffusion (extracellular to periplasm)
   Benzoate [extracellular space] <=> Benzoate [periplasm]
   Genes: WP_082792762.1

7. Catechol transport via diffusion  extracellular to periplasm
   Catechol [extracellular space] <=> Catechol [periplasm]

8. CHOLS LPAREN ex RPAREN
   Choline sulfate [extracellular space] <=> Choline sulfate [periplasm]
   Genes: WP_061943763.1

9. Chloramphenicol transport via TolC system
   Chloramphenicol [periplasm] + H+ [periplasm] => H+ [cytosol] + Chloramphenicol [extracellular space]
   Genes: (WP_061937493.1 and WP_061937498.1 and WP_061937504.1) or (WP_061937498.1 and WP_061937504.1 and WP_061938427.1)

10. Deoxyadenosine transport via diffusion (extracellular to periplasm)
   Deoxyadenosine [extracellular space] <=> Deoxyadenosine [periplasm]

11. Deoxycytidine transport via diffusion (extracellular to periplasm)
   Deoxycytidine [extracellular space] <=> Deoxycytidine [periplasm]

12. Doxorubicin transport via TolC system
   Doxorubicin [periplasm] + H+ [periplasm] => H+ [cytosol] + Doxorubicin [extracellular space]
   Genes: (WP_061937493.1 and WP_061937498.1 and WP_061937504.1) or (WP_061937498.1 and WP_061937504.1 and WP_061938427.1)

13. Fusidic acid transport via TolC system
   Fusidic acid [periplasm] + H+ [periplasm] => H+ [cytosol] + Fusidic acid [extracellular space]
   Genes: (WP_061937493.1 and WP_061937498.1 and WP_061937504.1) or (WP_061937498.1 and WP_061937504.1 and WP_061938427.1)

14. Guanine transport via diffusion (extracellular to periplasm)
   Guanine [extracellular space] <=> Guanine [periplasm]
   Genes: WP_082792762.1

15. 4-hydroxyphenylacetate transport via diffusion (extracellular to periplasm)
   4-Hydroxyphenylacetate [extracellular space] <=> 4-Hydroxyphenylacetate [periplasm]
   Genes: WP_061937606.1 or WP_061946337.1

16. Isobutyrate transport via diffusion (extracellular to periplasm)
   Isobutyrate [extracellular space] <=> Isobutyrate [periplasm]
   Genes: WP_082792762.1

17. KDO(2)-lipid IV A transport via vector (periplasm to extracellular)
   KDO(2)-lipid IV(A) [periplasm] => KDO(2)-lipid IV(A) [extracellular space]

18. Minocycline transport via TolC system
   H+ [periplasm] + Minocycline [periplasm] => H+ [cytosol] + Minocycline [extracellular space]
   Genes: (WP_061937493.1 and WP_061937498.1 and WP_061937504.1) or (WP_061937498.1 and WP_061937504.1 and WP_061938427.1)

19. Oxalate:Formate antiporter (extracellular to periplasm)
   Oxalate [extracellular space] <=> Oxalate [periplasm]
   Genes: WP_082792762.1

20. Toluene  outer membrane porin transport
   Toluene [extracellular space] <=> Toluene [periplasm]
   Genes: WP_082792762.1

21. Tetracycline transport via TolC system
   H+ [periplasm] + Tetracycline [periplasm] => H+ [cytosol] + Tetracycline [extracellular space]
   Genes: (WP_061937493.1 and WP_061937498.1 and WP_061937504.1) or (WP_061937498.1 and WP_061937504.1 and WP_061938427.1)

22. Novobiocin transport via diffusion (extracellular to periplasm)
   Novobiocin [extracellular space] <=> Novobiocin [periplasm]
   Genes: none (spontaneous)

23. Novobiocin transport via TolC system
   H+ [periplasm] + Novobiocin [periplasm] => H+ [cytosol] + Novobiocin [extracellular space]
   Genes: (WP_061937493.1 and WP_061937498.1 and WP_061937504.1) or (WP_061937498.1 and WP_061937504.1 and WP_061938427.1)

24. Rifampin transport via diffusion (extracellular to periplasm)
   Rifampin [extracellular space] <=> Rifampin [periplasm]
   Genes: none (spontaneous)

25. Rifampin transport via TolC system
   H+ [periplasm] + Rifampin [periplasm] => H+ [cytosol] + Rifampin [extracellular space]
   Genes: (WP_061937493.1 and WP_061937498.1 and WP_061937504.1) or (WP_061937498.1 and WP_061937504.1 and WP_061938427.1)

Subsystem: Transport, Outer Membrane